Organism: Solanum tuberosum
Source: MapMan bin assignment (PLAZA 5.0)

Genes assigned to this bin (1):
- PGSC0003DMG400028812

MapMan bin: RNA processing > organelle machinery > pre-mRNA splicing > mitochondrial RNA splicing > group-II intron splicing > RNA helicase (PMH)
Identifier: 16.11.4.2.1.4
Parent bin: RNA processing > organelle machinery > pre-mRNA splicing > mitochondrial RNA splicing > group-II intron splicing
